# Lipoic acid metabolism - Nautilia profundicola
KEGG pathway nam00785
Organism: Nautilia profundicola (Prokaryotes > Bacteria > Campylobacterota > Nautilia)
Projected from a reference pathway through KEGG orthologs, so not all of it need apply to this organism.
Class: Metabolism > Metabolism of cofactors and vitamins

Pyruvate oxidation, pyruvate => acetyl-CoA (module M00307, complete in this genome)
1. Pyruvate + Thiamin diphosphate => 2-(alpha-Hydroxyethyl)thiamine diphosphate. Pyruvate + Thiamin diphosphate <=> 2-(alpha-Hydroxyethyl)thiamine diphosphate + CO2 (R00014, EC 1.2.4.1). Catalysed by pyruvate dehydrogenase E1 component subunit alpha: NAMH_0772; pyruvate dehydrogenase E1 component subunit beta: NAMH_0771.
2. 2-(alpha-Hydroxyethyl)thiamine diphosphate + Enzyme N6-(lipoyl)lysine <=> [Dihydrolipoyllysine-residue acetyltransferase] S-acetyldihydrolipoyllysine + Thiamin diphosphate (R03270, EC 1.2.4.1). Catalysed by pyruvate dehydrogenase E1 component subunit alpha: NAMH_0772; pyruvate dehydrogenase E1 component subunit beta: NAMH_0771.
3. [Dihydrolipoyllysine-residue acetyltransferase] S-acetyldihydrolipoyllysine => Acetyl-CoA + Enzyme N6-(dihydrolipoyl)lysine. Acetyl-CoA + Enzyme N6-(dihydrolipoyl)lysine <=> CoA + [Dihydrolipoyllysine-residue acetyltransferase] S-acetyldihydrolipoyllysine (R02569, EC 2.3.1.12). Catalysed by pyruvate dehydrogenase E2 component (dihydrolipoyllysine-residue acetyltransferase): NAMH_0770.
Alternative to steps 1-3: Pyruvate => Acetyl-CoA. Pyruvate + CoA + NAD+ <=> Acetyl-CoA + CO2 + NADH + H+ (R00209, EC 1.2.1.104). Catalysed by pyruvate dehydrogenase E1 component subunit alpha: NAMH_0772; pyruvate dehydrogenase E1 component subunit beta: NAMH_0771; dihydrolipoyl dehydrogenase: gidA (NAMH_0769); pyruvate dehydrogenase E2 component (dihydrolipoyllysine-residue acetyltransferase): NAMH_0770. Alternatively: 2 Reduced ferredoxin + Acetyl-CoA + CO2 + 2 H+ <=> 2 Oxidized ferredoxin + Pyruvate + CoA (R01196, EC 1.2.7.1). Catalysed by pyruvate ferredoxin oxidoreductase alpha subunit: NAMH_0242; pyruvate ferredoxin oxidoreductase beta subunit: NAMH_0243; pyruvate ferredoxin oxidoreductase delta subunit: NAMH_0241; pyruvate ferredoxin oxidoreductase gamma subunit: NAMH_0240. Alternatively: Pyruvate + CoA + Oxidized flavodoxin <=> Acetyl-CoA + CO2 + Reduced flavodoxin (R10866, EC 1.2.8.1). Catalysed by pyruvate synthase (flavodoxin) subunit A: NAMH_0242; pyruvate synthase (flavodoxin) subunit B: NAMH_0243; pyruvate synthase (flavodoxin) subunit C: NAMH_0240; pyruvate synthase (flavodoxin) subunit D: NAMH_0241.
4. Enzyme N6-(dihydrolipoyl)lysine <=> Enzyme N6-(lipoyl)lysine. Enzyme N6-(dihydrolipoyl)lysine + NAD+ <=> Enzyme N6-(lipoyl)lysine + NADH + H+ (R07618, EC 1.8.1.4). Catalysed by dihydrolipoyl dehydrogenase: gidA.

Lipoic acid biosynthesis, plants and bacteria, octanoyl-ACP => dihydrolipoyl-E2/H (module M00881, complete in this genome)
1. Octanoyl-[acp] => [Lipoyl-carrier protein E2]-N6-octanoyl-L-lysine. Octanoyl-[acp] + Lipoyl-carrier protein E2 <=> [Lipoyl-carrier protein E2]-N6-octanoyl-L-lysine + Acyl-carrier protein (R12427, EC 2.3.1.181). Catalysed by lipoyl(octanoyl) transferase: NAMH_0777.
2. [Lipoyl-carrier protein E2]-N6-octanoyl-L-lysine => Enzyme N6-(dihydrolipoyl)lysine. [Lipoyl-carrier protein E2]-N6-octanoyl-L-lysine + [Fe-S] cluster scaffold protein carrying a [4Fe-4S]2+ cluster + 2 S-Adenosyl-L-methionine + 2 Reduced [2Fe-2S] ferredoxin + 8 H+ <=> Enzyme N6-(dihydrolipoyl)lysine + [Fe-S] cluster scaffold protein + 2 Hydrogen sulfide + 4 Fe2+ + 2 L-Methionine + 2 5'-Deoxyadenosine + 2 Oxidized [2Fe-2S] ferredoxin (R12423, EC 2.8.1.8). Catalysed by lipoyl synthase: NAMH_0776.
3. From the substrate of step 1: Octanoyl-[acp] => [Glycine cleavage system H]-N6-octanoyl-L-lysine. Octanoyl-[acp] + Glycine cleavage system H <=> [Glycine cleavage system H]-N6-octanoyl-L-lysine + Acyl-carrier protein (R12428, EC 2.3.1.181). Catalysed by lipoyl(octanoyl) transferase: NAMH_0777.
4. [Glycine cleavage system H]-N6-octanoyl-L-lysine => Dihydrolipoylprotein. [Glycine cleavage system H]-N6-octanoyl-L-lysine + [Fe-S] cluster scaffold protein carrying a [4Fe-4S]2+ cluster + 2 S-Adenosyl-L-methionine + 2 Reduced [2Fe-2S] ferredoxin + 8 H+ <=> Dihydrolipoylprotein + [Fe-S] cluster scaffold protein + 2 Hydrogen sulfide + 4 Fe2+ + 2 L-Methionine + 2 5'-Deoxyadenosine + 2 Oxidized [2Fe-2S] ferredoxin (R12424, EC 2.8.1.8). Catalysed by lipoyl synthase: NAMH_0776.

Further reactions
Dihydrolipoylprotein <=> Lipoylprotein. Dihydrolipoylprotein + NAD+ <=> Lipoylprotein + NADH + H+ (R03815, EC 1.8.1.4). Catalysed by dihydrolipoyl dehydrogenase: gidA.

Modules complete in this genome
Pyruvate oxidation, pyruvate => acetyl-CoA (M00307)
Lipoic acid biosynthesis, plants and bacteria, octanoyl-ACP => dihydrolipoyl-E2/H (M00881)
